Organism: Ehrlichia ruminantium. Proteins placed by automatic annotation (unreviewed entries).

Other members. Genes: Q93FR5

Pathway: tetrahydrofolate biosynthesis (cofactor biosynthesis) in Ehrlichia ruminantium.
